Lysine biosynthesis in Methanoregula boonei 6A8
Subsystem of KBase model GCF_000017625.1, a genome-scale metabolic model of Methanoregula boonei 6A8. It holds 6 reactions and 2 genes.
The model file names no subsystems; reactions are grouped by the subsystem or pathway that their identifiers have in BiGG, VMH, KEGG or MetaCyc, so a group may be only a fragment of its pathway.

- LL-2,6-Diaminopimelate ⇌ meso-2,6-Diaminopimelate in the cytosol. LL-2,6-Diaminoheptanedioate 2-epimerase (EC 5.1.1.7), encoded by dapF. KEGG R02735.
- H+ + meso-2,6-Diaminopimelate → CO2 + L-Lysine in the cytosol. meso-2,6-diaminoheptanedioate carboxy-lyase (L-lysine-forming) (EC 4.1.1.20), encoded by lysA. KEGG R00451.
- ATP + meso-2,6-Diaminopimelate + UDP-N-acetylmuramoyl-L-alanyl-D-glutamate → ADP + Phosphate + H+ + UDP-N-acetylmuramoyl-L-alanyl-D-gamma-glutamyl-meso-2-6-diaminopimelate in the cytosol. UDP-N-acetylmuramoyl-L-alanyl-D-glutamate:(L)-meso-2,6-diaminoheptanedioate gamma-ligase (ADP-forming) (EC 6.3.2.13), no gene assigned. KEGG R02788.
- ATP + Ala-Ala + UDP-N-acetylmuramoyl-L-alanyl-D-gamma-glutamyl-meso-2-6-diaminopimelate → ADP + Phosphate + H+ + UDP-N-acetylmuramoyl-L-alanyl-D-glutamyl-6-carboxy-L-lysyl-D-alanyl- D-alanine in the cytosol. UDP-N-acetylmuramoyl-L-alanyl-D-glutamyl-meso-2,6-diaminoheptanedioate:D-alanyl-D-alanine ligase(ADP-forming) (EC 6.3.2.10, 6.3.2.15), no gene assigned. KEGG R04617.
- L-2-Amino-6-oxopimelate → H2O + H+ + tetrahydrodipicolinate in the cytosol. rxn03012 (EC 3.5.99.-), no gene assigned. KEGG R04336.
- NADPH + H+ + Dihydrodipicolinate → NADP + tetrahydrodipicolinate in the cytosol. 2,3,4,5-Tetrahydrodipicolinate:NADP+ oxidoreductase (EC 1.3.1.26), no gene assigned. KEGG R04199.